Organism: Halomonas elongata DSM 2581, genome GCF_000196875.2 (Gammaproteobacteria); 9 of 9 orthologous groups of one pathway present.

- FolE, GTP cyclohydrolase I (COG0302; EC 3.5.4.16): HELO_RS06445 (WP_013331929.1, 185 aa)
- FolE2, GTP cyclohydrolase II (COG1469; EC 3.5.4.16): HELO_RS05585 (WP_198410737.1, 298 aa)
- NIF3, GTP cyclohydrolase II (COG0327; EC 3.5.4.16): HELO_RS05075 (WP_013331695.1, 253 aa)
- PhoA, Alkaline phosphatase (COG1785; EC 3.1.3.1): HELO_RS02960 (WP_041602374.1, 523 aa)
- FolB, Dihydroneopterin aldolase (COG1539; EC 4.1.2.25): HELO_RS06450 (WP_013331930.1, 136 aa), HELO_RS13605 (WP_013333232.1, 121 aa)
- FolK, 7,8-dihydro-6-hydroxymethylpterin-pyrophosphokinase (COG0801; EC 2.7.6.3): HELO_RS13610 (WP_013333233.1, 171 aa), HELO_RS17165 (WP_013333881.1, 167 aa)
- FolP, Dihydropteroate synthase (COG0294; EC 2.5.1.15): HELO_RS17255 (WP_198410748.1, 264 aa)
- FolC, Folylpolyglutamate synthase/Dihydrofolate synthase (COG0285; EC 6.3.2.12;EC 6.3.2.17): HELO_RS06785 (WP_041601976.1, 435 aa)
- FolA, Dihydrofolate reductase (COG0262; EC 1.5.1.3): HELO_RS03745 (WP_013331458.1, 179 aa), HELO_RS06365 (WP_041601963.1, 222 aa)

Pathway or system: Folate biosynthesis.
